AGORA2 Acaryochloris marina MBIC11017: Citric acid cycle
Organism: Acaryochloris marina MBIC11017
12 reactions and 8 genes.

1. aconitase (half-reaction A, Citrate hydro-lyase), EC 4.2.1.3
   Citrate ⇌ cis-Aconitate + H2O  (cytosol)
   Genes: Acaryochloris_marina_MBIC11017__.RAST.CDS.1609
   MetaNetX MNXR443

2. aconitase (half-reaction B, Isocitrate hydro-lyase), EC 4.2.1.3
   cis-Aconitate + H2O ⇌ Isocitrate  (cytosol)
   Genes: Acaryochloris_marina_MBIC11017__.RAST.CDS.1609
   MetaNetX MNXR30609

3. isocitrate dehydrogenase NAD, EC 1.1.1.41
   Isocitrate + NAD+ ⇌ 2-Oxoglutarate + CO2 + NADH  (cytosol)
   Genes: Acaryochloris_marina_MBIC11017__.RAST.CDS.5758
   MetaNetX MNXR31728

4. Oxaloacetate synthase, reversible, EC 2.3.3.1, 2.3.3.3, 4.1.3.7
   Citrate + CoA + H+ ⇌ Acetyl-CoA + H2O + Oxaloacetate  (cytosol)
   Genes: Acaryochloris_marina_MBIC11017__.RAST.CDS.4004 or Acaryochloris_marina_MBIC11017__.RAST.CDS.2140
   MetaNetX MNXR1298

5. Malate Dehydrogenase, EC 1.1.1.299, 1.1.1.37
   L-malate + NAD+ ⇌ H+ + NADH + Oxaloacetate  (cytosol)
   Genes: Acaryochloris_marina_MBIC11017__.RAST.CDS.2120
   Rhea 21435; KEGG R00342; MetaNetX MNXR101439

6. succinate dehyrdogenase, EC 1.3.99.1
   FADH2 + Ubiquinone-8 ⇌ FAD + Ubiquinol-8  (cytosol)
   Genes: Acaryochloris_marina_MBIC11017__.RAST.CDS.3670 and Acaryochloris_marina_MBIC11017__.RAST.CDS.2784
   MetaNetX MNXR84240

7. fumarate reductase, EC 1.3.99.1
   Fumarate + Menaquinol 8 → Menaquinone 8 + Succinate  (cytosol)
   Genes: Acaryochloris_marina_MBIC11017__.RAST.CDS.2784 or (Acaryochloris_marina_MBIC11017__.RAST.CDS.2784 and Acaryochloris_marina_MBIC11017__.RAST.CDS.3670)
   MetaNetX MNXR26704

8. succinate dehydrogenase, EC 1.3.5.2
   FAD + Succinate ⇌ FADH2 + Fumarate  (cytosol)
   Genes: Acaryochloris_marina_MBIC11017__.RAST.CDS.2784 and Acaryochloris_marina_MBIC11017__.RAST.CDS.3670 and unknown gene
   MetaNetX MNXR82874

9. fumarate reductase, EC 1.3.99.1
   2-Demethylmenaquinol 8 + Fumarate → 2-Demethylmenaquinone 8 + Succinate  (cytosol)
   Genes: Acaryochloris_marina_MBIC11017__.RAST.CDS.2784 or (Acaryochloris_marina_MBIC11017__.RAST.CDS.2784 and Acaryochloris_marina_MBIC11017__.RAST.CDS.3670)
   MetaNetX MNXR69006

10. succinate dehydrogenase (irreversible), EC 1.3.5.2
   Ubiquinone-8 + Succinate → Fumarate + Ubiquinol-8  (cytosol)
   Genes: Acaryochloris_marina_MBIC11017__.RAST.CDS.2784 or (Acaryochloris_marina_MBIC11017__.RAST.CDS.2784 and Acaryochloris_marina_MBIC11017__.RAST.CDS.3670)
   MetaNetX MNXR69008

11. fumarate reductase, EC 1.3.99.1
   Fumarate + Ubiquinol-8 → Ubiquinone-8 + Succinate  (cytosol)

12. Fumarase, EC 4.2.1.2
   Fumarate + H2O ⇌ L-malate  (cytosol)
   Genes: Acaryochloris_marina_MBIC11017__.RAST.CDS.1373
   Rhea 12463; KEGG R01082; MetaNetX MNXR99705

Genes: Acaryochloris_marina_MBIC11017__.RAST.CDS.1609, Acaryochloris_marina_MBIC11017__.RAST.CDS.2784, Acaryochloris_marina_MBIC11017__.RAST.CDS.3670, Acaryochloris_marina_MBIC11017__.RAST.CDS.1373, Acaryochloris_marina_MBIC11017__.RAST.CDS.5758, Acaryochloris_marina_MBIC11017__.RAST.CDS.2120, Acaryochloris_marina_MBIC11017__.RAST.CDS.4004, Acaryochloris_marina_MBIC11017__.RAST.CDS.2140